BGIOSGA019900 targets (part 2 of 3)
Oryza sativa Indica Group, PlantRegMap

Method: promoter scan with the factor's binding motif, no further support

Genes with the motif in their promoter, continued:
BGIOSGA013162, BGIOSGA013166, BGIOSGA013183, BGIOSGA013198, BGIOSGA013217, BGIOSGA013225, BGIOSGA013232, BGIOSGA013239, BGIOSGA013244, BGIOSGA013249, BGIOSGA013259, BGIOSGA013260, BGIOSGA013263, BGIOSGA013270, BGIOSGA013278, BGIOSGA013288, BGIOSGA013289, BGIOSGA013302, BGIOSGA013316, BGIOSGA013317, BGIOSGA013320, BGIOSGA013324, BGIOSGA013326, BGIOSGA013337, BGIOSGA013338,
BGIOSGA013339, BGIOSGA013340, BGIOSGA013344, BGIOSGA013350, BGIOSGA013357, BGIOSGA013375, BGIOSGA013387, BGIOSGA013394, BGIOSGA013409, BGIOSGA013410, BGIOSGA013411, BGIOSGA013413, BGIOSGA013451, BGIOSGA013452, BGIOSGA013455, BGIOSGA013457, BGIOSGA013463, BGIOSGA013468, BGIOSGA013475, BGIOSGA013479, BGIOSGA013485, BGIOSGA013495, BGIOSGA013498, BGIOSGA013499, BGIOSGA013507,
BGIOSGA013508, BGIOSGA013512, BGIOSGA013519, BGIOSGA013522, BGIOSGA013524, BGIOSGA013528, BGIOSGA013531, BGIOSGA013535, BGIOSGA013542, BGIOSGA013545, BGIOSGA013548, BGIOSGA013552, BGIOSGA013559, BGIOSGA013568, BGIOSGA013574, BGIOSGA013579, BGIOSGA013580, BGIOSGA013590, BGIOSGA013595, BGIOSGA013597, BGIOSGA013612, BGIOSGA013625, BGIOSGA013627, BGIOSGA013640, BGIOSGA013646,
BGIOSGA013650, BGIOSGA013660, BGIOSGA013668, BGIOSGA013685, BGIOSGA013686, BGIOSGA013688, BGIOSGA013718, BGIOSGA013733, BGIOSGA013740, BGIOSGA013747, BGIOSGA013754, BGIOSGA013756, BGIOSGA013759, BGIOSGA013760, BGIOSGA013762, BGIOSGA013765, BGIOSGA013766, BGIOSGA013774, BGIOSGA013775, BGIOSGA013776, BGIOSGA013780, BGIOSGA013788, BGIOSGA013793, BGIOSGA013794, BGIOSGA013797,
BGIOSGA013837, BGIOSGA013841, BGIOSGA013849, BGIOSGA013861, BGIOSGA013866, BGIOSGA013870, BGIOSGA013871, BGIOSGA013876, BGIOSGA013889, BGIOSGA013897, BGIOSGA013898, BGIOSGA013908, BGIOSGA013909, BGIOSGA013915, BGIOSGA013923, BGIOSGA013928, BGIOSGA013937, BGIOSGA013942, BGIOSGA013969, BGIOSGA013974, BGIOSGA014003, BGIOSGA014008, BGIOSGA014016, BGIOSGA014027, BGIOSGA014030,
BGIOSGA014039, BGIOSGA014045, BGIOSGA014047, BGIOSGA014051, BGIOSGA014056, BGIOSGA014062, BGIOSGA014070, BGIOSGA014077, BGIOSGA014092, BGIOSGA014095, BGIOSGA014122, BGIOSGA014134, BGIOSGA014141, BGIOSGA014143, BGIOSGA014155, BGIOSGA014179, BGIOSGA014201, BGIOSGA014222, BGIOSGA014234, BGIOSGA014245, BGIOSGA014275, BGIOSGA014287, BGIOSGA014314, BGIOSGA014316, BGIOSGA014322,
BGIOSGA014325, BGIOSGA014331, BGIOSGA014348, BGIOSGA014363, BGIOSGA014364, BGIOSGA014376, BGIOSGA014393, BGIOSGA014415, BGIOSGA014430, BGIOSGA014461, BGIOSGA014475, BGIOSGA014487, BGIOSGA014503, BGIOSGA014508, BGIOSGA014531, BGIOSGA014534, BGIOSGA014545, BGIOSGA014555, BGIOSGA014564, BGIOSGA014567, BGIOSGA014570, BGIOSGA014576, BGIOSGA014610, BGIOSGA014612, BGIOSGA014615,
BGIOSGA014620, BGIOSGA014635, BGIOSGA014643, BGIOSGA014653, BGIOSGA014654, BGIOSGA014655, BGIOSGA014692, BGIOSGA014707, BGIOSGA014727, BGIOSGA014730, BGIOSGA014737, BGIOSGA014756, BGIOSGA014766, BGIOSGA014775, BGIOSGA014777, BGIOSGA014782, BGIOSGA014801, BGIOSGA014805, BGIOSGA014810, BGIOSGA014817, BGIOSGA014820, BGIOSGA014821, BGIOSGA014841, BGIOSGA014842, BGIOSGA014844,
BGIOSGA014853, BGIOSGA014862, BGIOSGA014869, BGIOSGA014871, BGIOSGA014882, BGIOSGA014885, BGIOSGA014890, BGIOSGA014892, BGIOSGA014893, BGIOSGA014898, BGIOSGA014900, BGIOSGA014915, BGIOSGA014926, BGIOSGA014929, BGIOSGA014941, BGIOSGA014947, BGIOSGA014979, BGIOSGA014990, BGIOSGA014991, BGIOSGA014994, BGIOSGA014997, BGIOSGA014999, BGIOSGA015008, BGIOSGA015010, BGIOSGA015013,
BGIOSGA015014, BGIOSGA015044, BGIOSGA015050, BGIOSGA015056, BGIOSGA015064, BGIOSGA015071, BGIOSGA015079, BGIOSGA015087, BGIOSGA015129, BGIOSGA015135, BGIOSGA015143, BGIOSGA015151, BGIOSGA015154, BGIOSGA015179, BGIOSGA015180, BGIOSGA015212, BGIOSGA015213, BGIOSGA015229, BGIOSGA015231, BGIOSGA015237, BGIOSGA015238, BGIOSGA015239, BGIOSGA015246, BGIOSGA015272, BGIOSGA015284,
BGIOSGA015287, BGIOSGA015289, BGIOSGA015309, BGIOSGA015316, BGIOSGA015319, BGIOSGA015322, BGIOSGA015333, BGIOSGA015352, BGIOSGA015356, BGIOSGA015365, BGIOSGA015369, BGIOSGA015373, BGIOSGA015390, BGIOSGA015391, BGIOSGA015405, BGIOSGA015410, BGIOSGA015424, BGIOSGA015426, BGIOSGA015439, BGIOSGA015465, BGIOSGA015477, BGIOSGA015514, BGIOSGA015550, BGIOSGA015552, BGIOSGA015581,
BGIOSGA015590, BGIOSGA015612, BGIOSGA015617, BGIOSGA015630, BGIOSGA015649, BGIOSGA015668, BGIOSGA015672, BGIOSGA015696, BGIOSGA015697, BGIOSGA015703, BGIOSGA015711, BGIOSGA015712, BGIOSGA015715, BGIOSGA015720, BGIOSGA015721, BGIOSGA015722, BGIOSGA015724, BGIOSGA015727, BGIOSGA015732, BGIOSGA015741, BGIOSGA015744, BGIOSGA015746, BGIOSGA015750, BGIOSGA015753, BGIOSGA015763,
BGIOSGA015780, BGIOSGA015822, BGIOSGA015841, BGIOSGA015858, BGIOSGA015870, BGIOSGA015875, BGIOSGA015876, BGIOSGA015878, BGIOSGA015880, BGIOSGA015897, BGIOSGA015898, BGIOSGA015903, BGIOSGA015915, BGIOSGA015922, BGIOSGA015927, BGIOSGA015930, BGIOSGA015938, BGIOSGA015939, BGIOSGA015940, BGIOSGA015958, BGIOSGA015959, BGIOSGA015979, BGIOSGA015983, BGIOSGA015994, BGIOSGA016004,
BGIOSGA016026, BGIOSGA016035, BGIOSGA016036, BGIOSGA016044, BGIOSGA016068, BGIOSGA016100, BGIOSGA016103, BGIOSGA016111, BGIOSGA016145, BGIOSGA016148, BGIOSGA016149, BGIOSGA016157, BGIOSGA016162, BGIOSGA016163, BGIOSGA016186, BGIOSGA016190, BGIOSGA016196, BGIOSGA016215, BGIOSGA016224, BGIOSGA016235, BGIOSGA016237, BGIOSGA016240, BGIOSGA016267, BGIOSGA016269, BGIOSGA016270,
BGIOSGA016273, BGIOSGA016274, BGIOSGA016275, BGIOSGA016276, BGIOSGA016280, BGIOSGA016281, BGIOSGA016283, BGIOSGA016288, BGIOSGA016291, BGIOSGA016297, BGIOSGA016308, BGIOSGA016312, BGIOSGA016316, BGIOSGA016320, BGIOSGA016325, BGIOSGA016330, BGIOSGA016358, BGIOSGA016393, BGIOSGA016408, BGIOSGA016413, BGIOSGA016416, BGIOSGA016417, BGIOSGA016419, BGIOSGA016422, BGIOSGA016428,
BGIOSGA016438, BGIOSGA016439, BGIOSGA016445, BGIOSGA016453, BGIOSGA016457, BGIOSGA016459, BGIOSGA016460, BGIOSGA016470, BGIOSGA016483, BGIOSGA016496, BGIOSGA016499, BGIOSGA016564, BGIOSGA016583, BGIOSGA016592, BGIOSGA016597, BGIOSGA016604, BGIOSGA016621, BGIOSGA016624, BGIOSGA016629, BGIOSGA016638, BGIOSGA016644, BGIOSGA016657, BGIOSGA016658, BGIOSGA016659, BGIOSGA016666,
BGIOSGA016667, BGIOSGA016672, BGIOSGA016677, BGIOSGA016685, BGIOSGA016692, BGIOSGA016702, BGIOSGA016718, BGIOSGA016719, BGIOSGA016744, BGIOSGA016752, BGIOSGA016756, BGIOSGA016757, BGIOSGA016766, BGIOSGA016780, BGIOSGA016798, BGIOSGA016810, BGIOSGA016829, BGIOSGA016846, BGIOSGA016849, BGIOSGA016853, BGIOSGA016855, BGIOSGA016859, BGIOSGA016861, BGIOSGA016863, BGIOSGA016869,
BGIOSGA016870, BGIOSGA016880, BGIOSGA016884, BGIOSGA016903, BGIOSGA016917, BGIOSGA016918, BGIOSGA016934, BGIOSGA016969, BGIOSGA016973, BGIOSGA016974, BGIOSGA016997, BGIOSGA017006, BGIOSGA017021, BGIOSGA017028, BGIOSGA017033, BGIOSGA017051, BGIOSGA017053, BGIOSGA017058, BGIOSGA017061, BGIOSGA017070, BGIOSGA017073, BGIOSGA017092, BGIOSGA017096, BGIOSGA017097, BGIOSGA017107,
BGIOSGA017113, BGIOSGA017115, BGIOSGA017128, BGIOSGA017164, BGIOSGA017165, BGIOSGA017180, BGIOSGA017190, BGIOSGA017221, BGIOSGA017223, BGIOSGA017225, BGIOSGA017230, BGIOSGA017258, BGIOSGA017269, BGIOSGA017290, BGIOSGA017297, BGIOSGA017298, BGIOSGA017308, BGIOSGA017316, BGIOSGA017321, BGIOSGA017324, BGIOSGA017337, BGIOSGA017360, BGIOSGA017364, BGIOSGA017370, BGIOSGA017374,
BGIOSGA017388, BGIOSGA017394, BGIOSGA017400, BGIOSGA017466, BGIOSGA017469, BGIOSGA017470, BGIOSGA017471, BGIOSGA017493, BGIOSGA017507, BGIOSGA017522, BGIOSGA017534, BGIOSGA017538, BGIOSGA017541, BGIOSGA017543, BGIOSGA017548, BGIOSGA017553, BGIOSGA017563, BGIOSGA017565, BGIOSGA017569, BGIOSGA017575, BGIOSGA017589, BGIOSGA017590, BGIOSGA017591, BGIOSGA017602, BGIOSGA017606,
BGIOSGA017617, BGIOSGA017623, BGIOSGA017624, BGIOSGA017627, BGIOSGA017628, BGIOSGA017633, BGIOSGA017653, BGIOSGA017658, BGIOSGA017674, BGIOSGA017684, BGIOSGA017687, BGIOSGA017696, BGIOSGA017703, BGIOSGA017713, BGIOSGA017724, BGIOSGA017725, BGIOSGA017728, BGIOSGA017745, BGIOSGA017747, BGIOSGA017755, BGIOSGA017760, BGIOSGA017766, BGIOSGA017767, BGIOSGA017779, BGIOSGA017783,
BGIOSGA017787, BGIOSGA017813, BGIOSGA017815, BGIOSGA017821, BGIOSGA017824, BGIOSGA017827, BGIOSGA017838, BGIOSGA017849, BGIOSGA017854, BGIOSGA017867, BGIOSGA017871, BGIOSGA017876, BGIOSGA017883, BGIOSGA017888, BGIOSGA017904, BGIOSGA017910, BGIOSGA017911, BGIOSGA017913, BGIOSGA017921, BGIOSGA017924, BGIOSGA017934, BGIOSGA017937, BGIOSGA017938, BGIOSGA017962, BGIOSGA017990,
BGIOSGA017992, BGIOSGA017994, BGIOSGA018011, BGIOSGA018025, BGIOSGA018048, BGIOSGA018063, BGIOSGA018067, BGIOSGA018079, BGIOSGA018083, BGIOSGA018091, BGIOSGA018101, BGIOSGA018104, BGIOSGA018107, BGIOSGA018116, BGIOSGA018123, BGIOSGA018128, BGIOSGA018133, BGIOSGA018136, BGIOSGA018145, BGIOSGA018156, BGIOSGA018171, BGIOSGA018175, BGIOSGA018191, BGIOSGA018206, BGIOSGA018210,
BGIOSGA018213, BGIOSGA018225, BGIOSGA018242, BGIOSGA018247, BGIOSGA018255, BGIOSGA018260, BGIOSGA018276, BGIOSGA018284, BGIOSGA018286, BGIOSGA018292, BGIOSGA018307, BGIOSGA018310, BGIOSGA018318, BGIOSGA018320, BGIOSGA018325, BGIOSGA018331, BGIOSGA018340, BGIOSGA018349, BGIOSGA018359, BGIOSGA018369, BGIOSGA018380, BGIOSGA018382, BGIOSGA018397, BGIOSGA018425, BGIOSGA018427,
BGIOSGA018428, BGIOSGA018429, BGIOSGA018433, BGIOSGA018434, BGIOSGA018436, BGIOSGA018455, BGIOSGA018456, BGIOSGA018459, BGIOSGA018472, BGIOSGA018512, BGIOSGA018538, BGIOSGA018554, BGIOSGA018561, BGIOSGA018570, BGIOSGA018574, BGIOSGA018581, BGIOSGA018591, BGIOSGA018593, BGIOSGA018597, BGIOSGA018600, BGIOSGA018619, BGIOSGA018647, BGIOSGA018673, BGIOSGA018674, BGIOSGA018675,
BGIOSGA018707, BGIOSGA018710, BGIOSGA018717, BGIOSGA018725, BGIOSGA018726, BGIOSGA018734, BGIOSGA018747, BGIOSGA018748, BGIOSGA018761, BGIOSGA018781, BGIOSGA018810, BGIOSGA018811, BGIOSGA018812, BGIOSGA018818, BGIOSGA018826, BGIOSGA018837, BGIOSGA018840, BGIOSGA018852, BGIOSGA018860, BGIOSGA018861, BGIOSGA018867, BGIOSGA018872, BGIOSGA018875, BGIOSGA018888, BGIOSGA018914,
BGIOSGA018915, BGIOSGA018925, BGIOSGA018932, BGIOSGA018936, BGIOSGA018946, BGIOSGA018947, BGIOSGA018967, BGIOSGA018973, BGIOSGA018975, BGIOSGA018977, BGIOSGA018992, BGIOSGA018999, BGIOSGA019012, BGIOSGA019015, BGIOSGA019017, BGIOSGA019021, BGIOSGA019022, BGIOSGA019028, BGIOSGA019031, BGIOSGA019038, BGIOSGA019049, BGIOSGA019055, BGIOSGA019061, BGIOSGA019064, BGIOSGA019082,
BGIOSGA019090, BGIOSGA019094, BGIOSGA019111, BGIOSGA019113, BGIOSGA019114, BGIOSGA019125, BGIOSGA019127, BGIOSGA019139, BGIOSGA019149, BGIOSGA019164, BGIOSGA019170, BGIOSGA019187, BGIOSGA019190, BGIOSGA019199, BGIOSGA019211, BGIOSGA019214, BGIOSGA019221, BGIOSGA019225, BGIOSGA019227, BGIOSGA019228, BGIOSGA019234, BGIOSGA019258, BGIOSGA019263, BGIOSGA019268, BGIOSGA019269,
BGIOSGA019275, BGIOSGA019280, BGIOSGA019286, BGIOSGA019304, BGIOSGA019306, BGIOSGA019307, BGIOSGA019316, BGIOSGA019341, BGIOSGA019342, BGIOSGA019362, BGIOSGA019381, BGIOSGA019401, BGIOSGA019406, BGIOSGA019414, BGIOSGA019434, BGIOSGA019454, BGIOSGA019474, BGIOSGA019475, BGIOSGA019494, BGIOSGA019503, BGIOSGA019525, BGIOSGA019529, BGIOSGA019539, BGIOSGA019540, BGIOSGA019542,
BGIOSGA019557, BGIOSGA019561, BGIOSGA019565, BGIOSGA019572, BGIOSGA019574, BGIOSGA019584, BGIOSGA019587, BGIOSGA019605, BGIOSGA019612, BGIOSGA019615, BGIOSGA019641, BGIOSGA019642, BGIOSGA019652, BGIOSGA019653, BGIOSGA019693, BGIOSGA019694, BGIOSGA019696, BGIOSGA019716, BGIOSGA019719, BGIOSGA019738, BGIOSGA019740, BGIOSGA019743, BGIOSGA019768, BGIOSGA019769, BGIOSGA019771,
BGIOSGA019777, BGIOSGA019781, BGIOSGA019786, BGIOSGA019801, BGIOSGA019805, BGIOSGA019809, BGIOSGA019812, BGIOSGA019845, BGIOSGA019857, BGIOSGA019879, BGIOSGA019893, BGIOSGA019897, BGIOSGA019918, BGIOSGA019962, BGIOSGA019971, BGIOSGA019973, BGIOSGA019989, BGIOSGA019992, BGIOSGA020001, BGIOSGA020010, BGIOSGA020017, BGIOSGA020019, BGIOSGA020032, BGIOSGA020048, BGIOSGA020052,
BGIOSGA020053, BGIOSGA020071, BGIOSGA020075, BGIOSGA020089, BGIOSGA020108, BGIOSGA020120, BGIOSGA020122, BGIOSGA020130, BGIOSGA020158, BGIOSGA020180, BGIOSGA020186, BGIOSGA020188, BGIOSGA020202, BGIOSGA020203, BGIOSGA020209, BGIOSGA020212, BGIOSGA020217, BGIOSGA020249, BGIOSGA020254, BGIOSGA020255, BGIOSGA020265, BGIOSGA020273, BGIOSGA020283, BGIOSGA020290, BGIOSGA020291,
BGIOSGA020306, BGIOSGA020310, BGIOSGA020319, BGIOSGA020320, BGIOSGA020327, BGIOSGA020339, BGIOSGA020346, BGIOSGA020354, BGIOSGA020357, BGIOSGA020359, BGIOSGA020360, BGIOSGA020361, BGIOSGA020370, BGIOSGA020375, BGIOSGA020379, BGIOSGA020388, BGIOSGA020392, BGIOSGA020393, BGIOSGA020397, BGIOSGA020404, BGIOSGA020406, BGIOSGA020413, BGIOSGA020416, BGIOSGA020419, BGIOSGA020429,
BGIOSGA020469, BGIOSGA020477, BGIOSGA020480, BGIOSGA020481, BGIOSGA020484, BGIOSGA020486, BGIOSGA020496, BGIOSGA020498, BGIOSGA020501, BGIOSGA020504, BGIOSGA020506, BGIOSGA020509, BGIOSGA020515, BGIOSGA020534, BGIOSGA020536, BGIOSGA020542, BGIOSGA020543, BGIOSGA020559, BGIOSGA020565, BGIOSGA020571, BGIOSGA020581, BGIOSGA020594, BGIOSGA020601, BGIOSGA020610, BGIOSGA020633,
BGIOSGA020642, BGIOSGA020647, BGIOSGA020660, BGIOSGA020661, BGIOSGA020672, BGIOSGA020673, BGIOSGA020685, BGIOSGA020688, BGIOSGA020698, BGIOSGA020707, BGIOSGA020721, BGIOSGA020729, BGIOSGA020732, BGIOSGA020739, BGIOSGA020744, BGIOSGA020746, BGIOSGA020756, BGIOSGA020774, BGIOSGA020776, BGIOSGA020796, BGIOSGA020798, BGIOSGA020800, BGIOSGA020816, BGIOSGA020825, BGIOSGA020826,
BGIOSGA020837, BGIOSGA020856, BGIOSGA020861, BGIOSGA020864, BGIOSGA020869, BGIOSGA020876, BGIOSGA020883, BGIOSGA020898, BGIOSGA020899, BGIOSGA020910, BGIOSGA020911, BGIOSGA020924, BGIOSGA020929, BGIOSGA020930, BGIOSGA020944, BGIOSGA020956, BGIOSGA020957, BGIOSGA020966, BGIOSGA020990, BGIOSGA021008, BGIOSGA021010, BGIOSGA021026, BGIOSGA021031, BGIOSGA021034, BGIOSGA021038,
BGIOSGA021042, BGIOSGA021046, BGIOSGA021048, BGIOSGA021058, BGIOSGA021070, BGIOSGA021111, BGIOSGA021130, BGIOSGA021163, BGIOSGA021164, BGIOSGA021177, BGIOSGA021183, BGIOSGA021188, BGIOSGA021197, BGIOSGA021200, BGIOSGA021204, BGIOSGA021207, BGIOSGA021211, BGIOSGA021212, BGIOSGA021220, BGIOSGA021223, BGIOSGA021243, BGIOSGA021267, BGIOSGA021287, BGIOSGA021294, BGIOSGA021303,
BGIOSGA021312, BGIOSGA021316, BGIOSGA021328, BGIOSGA021335, BGIOSGA021368, BGIOSGA021371, BGIOSGA021380, BGIOSGA021383, BGIOSGA021384, BGIOSGA021385, BGIOSGA021386, BGIOSGA021391, BGIOSGA021409, BGIOSGA021413, BGIOSGA021420, BGIOSGA021422, BGIOSGA021424, BGIOSGA021440, BGIOSGA021454, BGIOSGA021467, BGIOSGA021471, BGIOSGA021478, BGIOSGA021481, BGIOSGA021486, BGIOSGA021490,
BGIOSGA021496, BGIOSGA021503, BGIOSGA021504, BGIOSGA021506, BGIOSGA021531, BGIOSGA021532, BGIOSGA021535, BGIOSGA021570, BGIOSGA021585, BGIOSGA021586, BGIOSGA021589, BGIOSGA021590, BGIOSGA021599, BGIOSGA021604, BGIOSGA021618, BGIOSGA021629, BGIOSGA021638, BGIOSGA021643, BGIOSGA021647, BGIOSGA021667, BGIOSGA021668, BGIOSGA021674, BGIOSGA021676, BGIOSGA021678, BGIOSGA021704,
BGIOSGA021713, BGIOSGA021716, BGIOSGA021735, BGIOSGA021742, BGIOSGA021745, BGIOSGA021749, BGIOSGA021751, BGIOSGA021774, BGIOSGA021775, BGIOSGA021784, BGIOSGA021785, BGIOSGA021788, BGIOSGA021804, BGIOSGA021818, BGIOSGA021833, BGIOSGA021844, BGIOSGA021847, BGIOSGA021850, BGIOSGA021857, BGIOSGA021858, BGIOSGA021863, BGIOSGA021878, BGIOSGA021885, BGIOSGA021898, BGIOSGA021907,
BGIOSGA021923, BGIOSGA021938, BGIOSGA021944, BGIOSGA021959, BGIOSGA021962, BGIOSGA021966, BGIOSGA021968, BGIOSGA021985, BGIOSGA021990, BGIOSGA021992, BGIOSGA022001, BGIOSGA022007, BGIOSGA022015, BGIOSGA022016, BGIOSGA022034, BGIOSGA022037, BGIOSGA022048, BGIOSGA022079, BGIOSGA022088, BGIOSGA022093, BGIOSGA022102, BGIOSGA022110, BGIOSGA022111, BGIOSGA022117, BGIOSGA022119,
BGIOSGA022127, BGIOSGA022134, BGIOSGA022161, BGIOSGA022162, BGIOSGA022164, BGIOSGA022178, BGIOSGA022210, BGIOSGA022216, BGIOSGA022219, BGIOSGA022262, BGIOSGA022265, BGIOSGA022271, BGIOSGA022281, BGIOSGA022283, BGIOSGA022312, BGIOSGA022315, BGIOSGA022316, BGIOSGA022317, BGIOSGA022333, BGIOSGA022338, BGIOSGA022340, BGIOSGA022342, BGIOSGA022346, BGIOSGA022363, BGIOSGA022371,
BGIOSGA022375, BGIOSGA022381, BGIOSGA022401, BGIOSGA022408, BGIOSGA022421, BGIOSGA022430, BGIOSGA022437, BGIOSGA022446, BGIOSGA022447, BGIOSGA022454, BGIOSGA022463, BGIOSGA022465, BGIOSGA022479, BGIOSGA022486, BGIOSGA022487, BGIOSGA022492, BGIOSGA022500, BGIOSGA022506, BGIOSGA022521, BGIOSGA022539, BGIOSGA022552, BGIOSGA022563, BGIOSGA022575, BGIOSGA022576, BGIOSGA022599,
BGIOSGA022616, BGIOSGA022631, BGIOSGA022634, BGIOSGA022646, BGIOSGA022649, BGIOSGA022651, BGIOSGA022652, BGIOSGA022653, BGIOSGA022667, BGIOSGA022678, BGIOSGA022705, BGIOSGA022744, BGIOSGA022751, BGIOSGA022766, BGIOSGA022783, BGIOSGA022786, BGIOSGA022793, BGIOSGA022811, BGIOSGA022813, BGIOSGA022827, BGIOSGA022831, BGIOSGA022836, BGIOSGA022858, BGIOSGA022859, BGIOSGA022874,
BGIOSGA022876, BGIOSGA022895, BGIOSGA022935, BGIOSGA022936, BGIOSGA022937, BGIOSGA022938, BGIOSGA022961, BGIOSGA022992, BGIOSGA023031, BGIOSGA023056, BGIOSGA023063, BGIOSGA023069, BGIOSGA023102, BGIOSGA023107, BGIOSGA023111, BGIOSGA023127, BGIOSGA023147, BGIOSGA023164, BGIOSGA023175, BGIOSGA023194, BGIOSGA023197, BGIOSGA023219, BGIOSGA023226, BGIOSGA023243, BGIOSGA023245,
BGIOSGA023254, BGIOSGA023255, BGIOSGA023258, BGIOSGA023259, BGIOSGA023264, BGIOSGA023267, BGIOSGA023292, BGIOSGA023303, BGIOSGA023307, BGIOSGA023310, BGIOSGA023314, BGIOSGA023319, BGIOSGA023322, BGIOSGA023344, BGIOSGA023379, BGIOSGA023388, BGIOSGA023413, BGIOSGA023420, BGIOSGA023425, BGIOSGA023426, BGIOSGA023443, BGIOSGA023444, BGIOSGA023450, BGIOSGA023452, BGIOSGA023460,
BGIOSGA023462, BGIOSGA023483, BGIOSGA023485, BGIOSGA023486, BGIOSGA023490, BGIOSGA023496, BGIOSGA023498, BGIOSGA023511, BGIOSGA023534, BGIOSGA023549, BGIOSGA023562, BGIOSGA023574, BGIOSGA023584, BGIOSGA023593, BGIOSGA023600, BGIOSGA023603, BGIOSGA023611, BGIOSGA023613, BGIOSGA023636, BGIOSGA023649, BGIOSGA023652, BGIOSGA023661, BGIOSGA023666, BGIOSGA023668, BGIOSGA023670,
BGIOSGA023675, BGIOSGA023688, BGIOSGA023689, BGIOSGA023709, BGIOSGA023711, BGIOSGA023715, BGIOSGA023734, BGIOSGA023745, BGIOSGA023757, BGIOSGA023758, BGIOSGA023759, BGIOSGA023764, BGIOSGA023769, BGIOSGA023776, BGIOSGA023780, BGIOSGA023781, BGIOSGA023783, BGIOSGA023796, BGIOSGA023802, BGIOSGA023814, BGIOSGA023815, BGIOSGA023817, BGIOSGA023827, BGIOSGA023829, BGIOSGA023838,
BGIOSGA023845, BGIOSGA023859, BGIOSGA023874, BGIOSGA023886, BGIOSGA023888, BGIOSGA023899, BGIOSGA023905, BGIOSGA023907, BGIOSGA023910, BGIOSGA023912, BGIOSGA023916, BGIOSGA023922, BGIOSGA023925, BGIOSGA023943, BGIOSGA023960, BGIOSGA023965, BGIOSGA024011, BGIOSGA024024, BGIOSGA024038, BGIOSGA024039, BGIOSGA024050, BGIOSGA024058, BGIOSGA024062, BGIOSGA024065, BGIOSGA024086,
BGIOSGA024088, BGIOSGA024090, BGIOSGA024100, BGIOSGA024116, BGIOSGA024129, BGIOSGA024145, BGIOSGA024149, BGIOSGA024157, BGIOSGA024180, BGIOSGA024194, BGIOSGA024202, BGIOSGA024203, BGIOSGA024212, BGIOSGA024214, BGIOSGA024226, BGIOSGA024230, BGIOSGA024235, BGIOSGA024244, BGIOSGA024246, BGIOSGA024249, BGIOSGA024272, BGIOSGA024274, BGIOSGA024275, BGIOSGA024286, BGIOSGA024300,
BGIOSGA024308, BGIOSGA024316, BGIOSGA024320, BGIOSGA024329, BGIOSGA024341, BGIOSGA024355, BGIOSGA024366, BGIOSGA024376, BGIOSGA024378, BGIOSGA024382, BGIOSGA024392, BGIOSGA024398, BGIOSGA024399, BGIOSGA024438, BGIOSGA024439, BGIOSGA024462, BGIOSGA024465, BGIOSGA024475, BGIOSGA024476, BGIOSGA024480, BGIOSGA024519, BGIOSGA024529, BGIOSGA024531, BGIOSGA024532, BGIOSGA024573,
BGIOSGA024593, BGIOSGA024613, BGIOSGA024617, BGIOSGA024636, BGIOSGA024640, BGIOSGA024644, BGIOSGA024646, BGIOSGA024668, BGIOSGA024669, BGIOSGA024672, BGIOSGA024674, BGIOSGA024680, BGIOSGA024693, BGIOSGA024698, BGIOSGA024709, BGIOSGA024713, BGIOSGA024719, BGIOSGA024737, BGIOSGA024740, BGIOSGA024745, BGIOSGA024771, BGIOSGA024772, BGIOSGA024777, BGIOSGA024785, BGIOSGA024789,
BGIOSGA024795, BGIOSGA024797, BGIOSGA024809, BGIOSGA024816, BGIOSGA024822, BGIOSGA024823, BGIOSGA024827, BGIOSGA024834, BGIOSGA024836, BGIOSGA024839, BGIOSGA024841, BGIOSGA024844, BGIOSGA024851, BGIOSGA024861, BGIOSGA024863, BGIOSGA024865, BGIOSGA024867, BGIOSGA024871, BGIOSGA024884, BGIOSGA024895, BGIOSGA024914, BGIOSGA024920, BGIOSGA024934, BGIOSGA024936, BGIOSGA024938,
BGIOSGA024950, BGIOSGA024956, BGIOSGA024977, BGIOSGA024981, BGIOSGA024989, BGIOSGA024996, BGIOSGA025007, BGIOSGA025014, BGIOSGA025016, BGIOSGA025017, BGIOSGA025029, BGIOSGA025039, BGIOSGA025050, BGIOSGA025057, BGIOSGA025059, BGIOSGA025060, BGIOSGA025068, BGIOSGA025073, BGIOSGA025078, BGIOSGA025080, BGIOSGA025094, BGIOSGA025102, BGIOSGA025123, BGIOSGA025127, BGIOSGA025170,
BGIOSGA025177, BGIOSGA025204, BGIOSGA025209, BGIOSGA025221, BGIOSGA025238, BGIOSGA025242, BGIOSGA025272, BGIOSGA025273, BGIOSGA025282, BGIOSGA025290, BGIOSGA025298, BGIOSGA025321, BGIOSGA025342, BGIOSGA025366, BGIOSGA025387, BGIOSGA025407, BGIOSGA025411, BGIOSGA025414, BGIOSGA025422, BGIOSGA025426, BGIOSGA025458, BGIOSGA025490, BGIOSGA025494, BGIOSGA025498, BGIOSGA025502,
BGIOSGA025503, BGIOSGA025504, BGIOSGA025507, BGIOSGA025508, BGIOSGA025513, BGIOSGA025514, BGIOSGA025523, BGIOSGA025528, BGIOSGA025571, BGIOSGA025598, BGIOSGA025605, BGIOSGA025620, BGIOSGA025624, BGIOSGA025627, BGIOSGA025641, BGIOSGA025650, BGIOSGA025652, BGIOSGA025662, BGIOSGA025685, BGIOSGA025689, BGIOSGA025690, BGIOSGA025701, BGIOSGA025704, BGIOSGA025714, BGIOSGA025720,
BGIOSGA025734, BGIOSGA025741, BGIOSGA025754, BGIOSGA025756, BGIOSGA025764, BGIOSGA025770, BGIOSGA025795, BGIOSGA025809, BGIOSGA025813, BGIOSGA025815, BGIOSGA025818, BGIOSGA025829, BGIOSGA025835, BGIOSGA025836, BGIOSGA025837, BGIOSGA025853, BGIOSGA025868, BGIOSGA025873, BGIOSGA025883, BGIOSGA025898, BGIOSGA025904, BGIOSGA025906, BGIOSGA025931, BGIOSGA025948, BGIOSGA025950,
BGIOSGA025966, BGIOSGA025967, BGIOSGA025975, BGIOSGA025980, BGIOSGA026006, BGIOSGA026007, BGIOSGA026024, BGIOSGA026078, BGIOSGA026088, BGIOSGA026092, BGIOSGA026102, BGIOSGA026107, BGIOSGA026114, BGIOSGA026117, BGIOSGA026119, BGIOSGA026131, BGIOSGA026133, BGIOSGA026147, BGIOSGA026150, BGIOSGA026151, BGIOSGA026169, BGIOSGA026174, BGIOSGA026182, BGIOSGA026186, BGIOSGA026197,
BGIOSGA026211, BGIOSGA026213, BGIOSGA026215, BGIOSGA026216, BGIOSGA026217, BGIOSGA026219, BGIOSGA026238, BGIOSGA026245, BGIOSGA026256, BGIOSGA026264, BGIOSGA026275, BGIOSGA026287, BGIOSGA026290, BGIOSGA026297, BGIOSGA026298, BGIOSGA026299, BGIOSGA026317, BGIOSGA026319, BGIOSGA026344, BGIOSGA026346, BGIOSGA026355, BGIOSGA026363, BGIOSGA026366, BGIOSGA026369, BGIOSGA026401,
BGIOSGA026403, BGIOSGA026404, BGIOSGA026422, BGIOSGA026443, BGIOSGA026448, BGIOSGA026449, BGIOSGA026451, BGIOSGA026468, BGIOSGA026489, BGIOSGA026490, BGIOSGA026491, BGIOSGA026492, BGIOSGA026516, BGIOSGA026526, BGIOSGA026533, BGIOSGA026534, BGIOSGA026536, BGIOSGA026546, BGIOSGA026547, BGIOSGA026550, BGIOSGA026551, BGIOSGA026556, BGIOSGA026558, BGIOSGA026575, BGIOSGA026584,
BGIOSGA026586, BGIOSGA026588, BGIOSGA026605, BGIOSGA026608, BGIOSGA026609, BGIOSGA026618, BGIOSGA026619, BGIOSGA026641, BGIOSGA026644, BGIOSGA026649, BGIOSGA026650, BGIOSGA026657, BGIOSGA026661, BGIOSGA026672, BGIOSGA026674, BGIOSGA026685, BGIOSGA026688, BGIOSGA026690, BGIOSGA026691, BGIOSGA026697, BGIOSGA026700, BGIOSGA026712, BGIOSGA026721, BGIOSGA026731, BGIOSGA026735
